Cofactor and Prosthetic Group Biosynthesis in Flavobacterium degerlachei DSM 15718
Subsystem of EMBL GEMs Flavobacterium degerlachei DSM 15718, a genome-scale metabolic model of Flavobacterium degerlachei DSM 15718. It holds 96 reactions and 79 genes.
The model file names no subsystems; reactions are grouped by the subsystem or pathway that their identifiers have in BiGG, VMH, KEGG or MetaCyc, so a group may be only a fragment of its pathway.

- 4-amino-4-deoxychorismate → 4-Aminobenzoate + H+ + Pyruvate in the cytosol. 4-aminobenzoate synthase (EC 4.1.3.38), encoded by WP_091431000.1.
- 4-Aminobenzoate + 6-hydroxymethyl-dihydropterin pyrophosphate → Dihydropteroate + Diphosphate in the cytosol. Dihydropteroate synthase (EC 2.5.1.15), encoded by WP_091432161.1.
- ATP + Dihydropteroate + L-Glutamate → ADP + 7,8-Dihydrofolate + H+ + Phosphate in the cytosol. Dihydrofolate synthase (EC 6.3.2.17), encoded by WP_091430328.1.
- 7,8-Dihydrofolate + H+ + NADPH ⇌ NADP+ + 5,6,7,8-Tetrahydrofolate in the cytosol. Dihydrofolate reductase (EC 1.5.1.3), encoded by WP_091431403.1.
- Glyceraldehyde 3-phosphate + H+ + Pyruvate → CO2 + 1-deoxy-D-xylulose 5-phosphate in the cytosol. 1-deoxy-D-xylulose 5-phosphate synthase (EC 2.2.1.7), encoded by WP_091435020.1.
- 1-deoxy-D-xylulose 5-phosphate + NAD+ + O-Phospho-4-hydroxy-L-threonine → CO2 + H+ + 2 H2O + NADH + Pyridoxine 5'-phosphate + Phosphate in the cytosol. Pyridoxine 5'-phosphate synthase, encoded by WP_091433828.1 or (WP_091433828.1 and WP_091434412.1).
- O2 + Pyridoxine 5'-phosphate → Hydrogen peroxide + Pyridoxal 5'-phosphate in the cytosol. Pyridoxine 5'-phosphate oxidase (EC 1.4.3.5), encoded by WP_091434871.1.
- D-Alanine + Pyridoxal 5'-phosphate → Pyridoxamine 5'-phosphate + Pyruvate in the cytosol. D-alanine transaminase, encoded by WP_091434788.1.
- H2O + Pyridoxamine 5'-phosphate → Phosphate + Pyridoxamine in the cytosol. Hypothetical enyme (EC 3.1.3.74), no gene assigned.
- H2O + O2 + Pyridoxamine 5'-phosphate → Hydrogen peroxide + Ammonium + Pyridoxal 5'-phosphate in the cytosol. Pyridoxamine 5'-phosphate oxidase (EC 1.4.3.5), encoded by WP_091434871.1.
- L-Alanine + Pyridoxal 5'-phosphate → Pyridoxamine 5'-phosphate + Pyruvate in the cytosol. Alanine transaminase, encoded by WP_091434788.1.
- H2O + Pyridoxal 5'-phosphate → Phosphate + Pyridoxal in the cytosol. Pyridoxal 5-phosphate phosphatase (EC 3.1.3.74), encoded by WP_091431051.1 or WP_091433458.1.
- ATP + Pyridoxal → ADP + H+ + Pyridoxal 5'-phosphate in the cytosol. Pyridoxal kinase (EC 2.7.1.35), no gene assigned.
- L-Aspartate + H+ → Beta-Alanine + CO2 in the cytosol. Aspartate 1-decarboxylase (EC 4.1.1.15), encoded by WP_091428487.1.
- Beta-Alanine + ATP + (R)-Pantoate → AMP + H+ + (R)-Pantothenate + Diphosphate in the cytosol. Pantothenate synthase (EC 6.3.2.1), encoded by WP_091428485.1.
- ATP + (R)-Pantothenate → D-4'-Phosphopantothenate + ADP + H+ in the cytosol. Pantothenate kinase (EC 2.7.1.33), encoded by WP_091431015.1 or WP_091431478.1.
- D-4'-Phosphopantothenate + CTP + L-Cysteine → N-((R)-4-Phosphopantothenoyl)-L-cysteine + CMP + H+ + Diphosphate in the cytosol. Phosphopantothenate-cysteine ligase (EC 6.3.2.5), encoded by WP_091432119.1.
- N-((R)-4-Phosphopantothenoyl)-L-cysteine + H+ → CO2 + Pantetheine 4'-phosphate in the cytosol. Phosphopantothenoylcysteine decarboxylase (EC 4.1.1.36), encoded by WP_091432119.1.
- ATP + H+ + Pantetheine 4'-phosphate → Dephospho-CoA + Diphosphate in the cytosol. Pantetheine-phosphate adenylyltransferase (EC 2.7.7.3), encoded by WP_091432301.1.
- ATP + Dephospho-CoA → ADP + CoA + H+ in the cytosol. Dephospho-CoA kinase (EC 2.7.1.24), encoded by WP_091432106.1.
- Dethiobiotin + 2 Sulfur ⇌ Biotin + Hydrogen sulfide in the cytosol. Biotin synthase (EC 2.8.1.6), no gene assigned.
- Chorismate → 4-Hydroxybenzoate + Pyruvate in the cytosol. Chorismate pyruvate lyase (EC 4.1.3.40), encoded by WP_091431709.1.
- D-Ribulose 5-phosphate → 3,4-dihydroxy-2-butanone 4-phosphate + Formate + H+ in the cytosol. 3,4-Dihydroxy-2-butanone-4-phosphate synthase (EC 4.1.99.12), encoded by WP_091430286.1.
- 4-(1-D-Ribitylamino)-5-aminouracil + 3,4-dihydroxy-2-butanone 4-phosphate → 6,7-Dimethyl-8-(1-D-ribityl)lumazine + 2 H2O + Phosphate in the cytosol. Riboflavin synthase (EC 2.5.1.78), encoded by WP_091430773.1 or WP_091434013.1 or (WP_091430773.1 and WP_091434013.1).
- 2 6,7-Dimethyl-8-(1-D-ribityl)lumazine → 4-(1-D-Ribitylamino)-5-aminouracil + Riboflavin in the cytosol. Riboflavin synthase (EC 2.5.1.9), encoded by WP_091430773.1 or WP_091434013.1 or (WP_091430773.1 and WP_091434013.1).
- ATP + Riboflavin → ADP + FMN + H+ in the cytosol. Riboflavin kinase (EC 2.7.1.26), encoded by WP_091428449.1.
- ATP + FMN + H+ → FAD + Diphosphate in the cytosol. FMN adenylyltransferase (EC 2.7.7.2), encoded by WP_091428449.1.
- FMN + H+ + NADH → Reduced FMN + NAD+ in the cytosol. FMN reductase (EC 1.5.1.42), encoded by WP_091433235.1.
- D-Erythrose 4-phosphate + H2O + NAD+ ⇌ 4-Phospho-D-erythronate + 2 H+ + NADH in the cytosol. Erythrose 4-phosphate dehydrogenase (EC 1.2.1.72), encoded by WP_091430746.1 or WP_091434834.1.
- 4-Phospho-D-erythronate + NAD+ ⇌ H+ + NADH + 2-Oxo-3-hydroxy-4-phosphobutanoate in the cytosol. Erythronate 4-phosphate (4per) dehydrogenase (EC 1.1.1.290), no gene assigned.
- L-Glutamate + 2-Oxo-3-hydroxy-4-phosphobutanoate ⇌ 2-Oxoglutarate + O-Phospho-4-hydroxy-L-threonine in the cytosol. O-Phospho-4-hydroxy-L-threonine:2-oxoglutarate aminotransferase (EC 2.6.1.52), no gene assigned.
- H2O + O-Phospho-4-hydroxy-L-threonine → 4-Hydroxy-L-threonine + Phosphate in the cytosol. 4-Hydroxy-L-threonine synthase (EC 4.2.3.1), encoded by WP_091429172.1.
- 4-Hydroxy-L-threonine + ATP → ADP + H+ + O-Phospho-4-hydroxy-L-threonine in the cytosol. 4-Hydroxy-L-threonine kinase (EC 2.7.1), no gene assigned.
- ATP + GDP → AMP + H+ + Guanosine 3',5'-bis(diphosphate) in the cytosol. GDP diphosphokinase (EC 2.7.6.5), encoded by WP_091431104.1.
- H2O + Guanosine 3',5'-bis(diphosphate) → GDP + Diphosphate in the cytosol. Guanosine-3',5'-bis(diphosphate) 3'-diphosphatase (EC 3.1.7.2), encoded by WP_091432403.1.
- Oxidized glutathione + H+ + NADPH ⇌ 2 Reduced glutathione + NADP+ in the cytosol. Glutathione oxidoreductase (EC 1.8.1.7), no gene assigned.
- Reduced glutathione + H2O → Cys-Gly + L-Glutamate in the periplasm. Glutathione hydralase (periplasmic) (EC 3.4.19, 3.4.19.13), encoded by WP_091433328.1 or WP_091433472.1.
- GTP + H2O → 2-Amino-4-hydroxy-6-(erythro-1,2,3-trihydroxypropyl)dihydropteridine triphosphate + Formate + H+ in the cytosol. GTP cyclohydrolase I (EC 3.5.4.16), encoded by WP_091431164.1 or WP_091433551.1.
- 2-Amino-4-hydroxy-6-(erythro-1,2,3-trihydroxypropyl)dihydropteridine triphosphate + H2O → Dihydroneopterin monophosphate + H+ + Diphosphate in the cytosol. Dihydroneopterin triphosphate pyrophosphatase (EC 3.6.1.67), encoded by WP_091429715.1 or WP_091432395.1 or WP_091434663.1 or WP_091435036.1.
- Dihydroneopterin monophosphate + H2O → Dihydroneopterin + Phosphate in the cytosol. Dihydroneopterin monophosphate dephosphorylase (EC 3.6.1.-), encoded by WP_091429715.1 or WP_091432395.1 or WP_091434663.1 or WP_091435036.1.
- Dihydroneopterin ⇌ 6-hydroxymethyl dihydropterin + Glycolaldehyde in the cytosol. Dihydroneopterin aldolase reversible (EC 4.1.2.25), encoded by WP_007139044.1 or WP_091428704.1.
- 6-hydroxymethyl dihydropterin + ATP → 6-hydroxymethyl-dihydropterin pyrophosphate + AMP + H+ in the cytosol. 6-hydroxymethyl-dihydropterin pyrophosphokinase (EC 2.7.6.3), no gene assigned.
- GTP + 3 H2O → 2,5-Diamino-6-(ribosylamino)-4-(3H)-pyrimidinone 5'-phosphate + Formate + 2 H+ + Diphosphate in the cytosol. GTP cyclohydrolase II (25drapp) (EC 3.5.4.25), encoded by WP_091430286.1.
- 2,5-Diamino-6-(ribosylamino)-4-(3H)-pyrimidinone 5'-phosphate + H+ + H2O → 5-Amino-6-(5'-phosphoribosylamino)uracil + Ammonium in the cytosol. Diaminohydroxyphosphoribosylaminopryrimidine deaminase (25drapp) (EC 3.5.4.26), encoded by WP_091431031.1.
- 5-Amino-6-(5'-phosphoribosylamino)uracil + H+ + NADPH → 5-Amino-6-(5'-phosphoribitylamino)uracil + NADP+ in the cytosol. 5-amino-6-(5-phosphoribosylamino)uracil reductase (EC 1.1.1.193), encoded by WP_091431031.1 or (WP_091430773.1 and WP_091434013.1).
- 5-Amino-6-(5'-phosphoribitylamino)uracil + H2O → 4-(1-D-Ribitylamino)-5-aminouracil + Phosphate in the cytosol. Pyrimidine phosphatase (EC 3.1.3.-), encoded by WP_091430773.1 and WP_091434013.1.
- ATP + GTP → AMP + Guanosine 3'-diphosphate 5'-triphosphate + H+ in the cytosol. GTP diphosphokinase (EC 2.7.6.5), encoded by WP_091431104.1.
- Guanosine 3'-diphosphate 5'-triphosphate + H2O → GTP + Diphosphate in the cytosol. Guanosine 3'-diphosphate 5'-triphosphate 3'-diphosphatase (EC 3.1.7.2), encoded by WP_091432403.1.
- Chorismate ⇌ Isochorismate in the cytosol. Isochorismate synthase (EC 5.4.4.2), encoded by WP_091429245.1.
- Isopentenyl diphosphate ⇌ Dimethylallyl diphosphate in the cytosol. Isopentenyl-diphosphate D-isomerase (EC 5.3.3.2), encoded by WP_091430807.1.
- Dimethylallyl diphosphate + Isopentenyl diphosphate → Geranyl diphosphate + Diphosphate in the cytosol. Dimethylallyltranstransferase (EC 2.5.1.1), encoded by WP_091428394.1 or WP_091432764.1.
- Geranyl diphosphate + Isopentenyl diphosphate → Farnesyl diphosphate + Diphosphate in the cytosol. Geranyltranstransferase (EC 2.5.1.10), encoded by WP_091428394.1 or WP_091432764.1 or WP_091433567.1.
- Farnesyl diphosphate + H2O + Protoheme → Heme O + Diphosphate in the cytosol. Heme O synthase (EC 2.5.1.-), encoded by WP_091434474.1.
- Farnesyl diphosphate + 5 Isopentenyl diphosphate → All-trans-Octaprenyl diphosphate + 5 Diphosphate in the cytosol. Octaprenyl pyrophosphate synthase (EC 2.5.1.90), encoded by WP_091432764.1.
- 1,4-Dihydroxy-2-naphthoate + All-trans-Octaprenyl diphosphate → 2-Demethylmenaquinone 8 + CO2 + H+ + Diphosphate in the cytosol. 1,4-dihydroxy-2-naphthoate octaprenyltransferase, encoded by WP_091433209.1.
- 2-Demethylmenaquinone 8 + S-Adenosyl-L-methionine → S-Adenosyl-L-homocysteine + H+ + Menaquinone 8 in the cytosol. S-adenosylmethione:2-demethylmenaquinone methyltransferase, encoded by WP_091430310.1.
- 1,4-Dihydroxy-2-naphthoate + H+ + All-trans-Octaprenyl diphosphate → 2-Demethylmenaquinol 8 + CO2 + Diphosphate in the cytosol. 1,4-dihydroxy-2-naphthoate octaprenyltransferase (EC 2.5.1.74), encoded by WP_091433209.1.
- 2-Demethylmenaquinol 8 + S-Adenosyl-L-methionine → S-Adenosyl-L-homocysteine + H+ + Menaquinol 8 in the cytosol. S-adenosylmethione:2-demthylmenaquinole methyltransferase (menaquinone 8) (EC 2.1.1.163), encoded by WP_091431405.1 or WP_091432821.1.
- Farnesyl diphosphate + 8 Isopentenyl diphosphate → 8 Diphosphate + Undecaprenyl diphosphate in the cytosol. Undecaprenyl diphosphate synthase (EC 2.5.1, 2.5.1.31, 2.5.1.), encoded by WP_091434419.1.
- H+ + Octanoyl-ACP (n-C8:0ACP) → Acyl carrier protein + Octanoate (protein bound) in the cytosol. Lipoyl(octanoyl) transferase, encoded by WP_091430901.1.
- [4Fe-4S] iron-sulfur cluster + 2 S-Adenosyl-L-methionine + H+ + NAD+ + Octanoate (protein bound) → [2Fe-2S] iron-sulfur cluster + 2 5'-Deoxyadenosine + 2 Fe2+ + Lipoate (protein bound) + 2 L-Methionine + NADH in the cytosol. Lipoate synthase, encoded by WP_007136380.1.
- [2Fe-2S] iron-sulfur cluster + S-Adenosyl-L-methionine + Dethiobiotin → [2Fe-1S] desulfurated iron-sulfur cluster + Biotin + 5'-Deoxyadenosine + H+ + L-Methionine in the cytosol. Biotin synthase, no gene assigned.
- [2Fe-1S] desulfurated iron-sulfur cluster + IscS with bound sulfur + IscU scaffold protein → 4 H+ + IscS sulfur acceptor protein + IscU with bound [2Fe-2S] cluster in the cytosol. ISC [2Fe-2S] regeneration, no gene assigned.
- L-Cysteine + IscS sulfur acceptor protein → L-Alanine + IscS with bound sulfur in the cytosol. ISC Cysteine desulfuration, encoded by WP_091429486.1.
- FADH2 + 2 Fe2+ + 2 IscS with bound sulfur + IscU with bound [2Fe-2S] cluster → FAD + 6 H+ + 2 IscS sulfur acceptor protein + IscU with two bound [2Fe-2S] clusters in the cytosol. ISC [2Fe-2S] Synthesis II, no gene assigned.
- FADH2 + 2 H+ + IscU with two bound [2Fe-2S] clusters → FAD + IscU with bound [4Fe-4S] cluster in the cytosol. ISC [4Fe-4S] Reduction, no gene assigned.
- 4 H+ + IscU with bound [4Fe-4S] cluster → [4Fe-4S] iron-sulfur cluster + IscU scaffold protein in the cytosol. ISC [4Fe-4S] Transfer, no gene assigned.
- 4 H+ + IscU with bound [2Fe-2S] cluster → [2Fe-2S] iron-sulfur cluster + IscU scaffold protein in the cytosol. ISC [2Fe-2S] Transfer, no gene assigned.
- 5'-Deoxyadenosine + H2O → 5'-deoxyribose + Adenine in the cytosol. 5'-deoxyadenosine nuclosidase, no gene assigned.
- Fe2+ + Protoporphyrin → 2 H+ + Protoheme in the cytosol. Ferrochelatase (EC 4.99.1.1), encoded by WP_091429101.1.
- Fe2+ + Sirohydrochlorin → 3 H+ + Siroheme in the cytosol. Sirohydrochlorin ferrochelatase (EC 4.99.1.4), encoded by WP_091431343.1.
- 3-Methyl-2-oxobutanoate + H2O + 5,10-Methylenetetrahydrofolate → 2-Dehydropantoate + 5,6,7,8-Tetrahydrofolate in the cytosol. 3-methyl-2-oxobutanoate hydroxymethyltransferase (EC 2.1.2.11), encoded by WP_091430176.1.
- 2-Dehydropantoate + H+ + NADPH → NADP+ + (R)-Pantoate in the cytosol. 2-dehydropantoate 2-reductase (EC 1.1.1.169), encoded by WP_091434605.1 or WP_091434692.1.
- H2O + NAD+ → AMP + 2 H+ + NMN in the cytosol. NAD diphosphatase (EC 3.6.1.9), encoded by WP_091432132.1.
- ATP + H+ + NMN → NAD+ + Diphosphate in the cytosol. Nicotinamide-nucleotide adenylyltransferase (EC 2.7.7.18), encoded by WP_091428982.1 or WP_091435095.1.
- H2O + NMN → Ammonium + Nicotinate D-ribonucleotide in the cytosol. Nicotinamide-nucleotide amidase (EC 3.5.1.42), no gene assigned.
- ATP + NAD+ → ADP + H+ + NADP+ in the cytosol. NAD kinase (EC 2.7.1.23), encoded by WP_091434415.1.
- ATP + Deamino-NAD+ + Ammonium → AMP + H+ + NAD+ + Diphosphate in the cytosol. NAD synthase (nh3) (EC 6.3.1.5), encoded by WP_091432742.1.
- H2O + Nicotinamide → Nicotinate + Ammonium in the cytosol. Nicotinamidase (EC 3.5.1.19), no gene assigned.
- 2-Succinyl-6-hydroxy-2,4-cyclohexadiene-1-carboxylate → H2O + O-Succinylbenzoate in the cytosol. O-succinylbenzoate-CoA synthase (EC 4.2.1.113), no gene assigned.
- ATP + CoA + O-Succinylbenzoate → AMP + Diphosphate + O-Succinylbenzoyl-CoA in the cytosol. O-succinylbenzoate-CoA ligase (EC 6.2.1.26), encoded by WP_091429233.1.
- O-Succinylbenzoyl-CoA → CoA + 1,4-Dihydroxy-2-naphthoate in the cytosol. Naphthoate synthase (EC 4.1.3.36), encoded by WP_074724270.1.
- ATP + Thiamin → ADP + H+ + Thiamin monophosphate in the cytosol. Thiamine kinase (EC 2.7.1.89), no gene assigned.
- ATP + Thiamin monophosphate → ADP + Thiamine diphosphate in the cytosol. Thiamine-phosphate kinase (EC 2.7.4.16), encoded by WP_091433777.1.
- Coproporphyrinogen III + 2 H+ + O2 → 2 CO2 + 2 H2O + Protoporphyrinogen IX in the cytosol. Coproporphyrinogen oxidase (O2 required) (EC 1.3.3.3), encoded by WP_091428589.1 or WP_091431631.1.
- 1.5 O2 + Protoporphyrinogen IX → 3 H2O + Protoporphyrin in the cytosol. Protoporphyrinogen oxidase (aerobic) (EC 1.3.3.4), encoded by WP_091428615.1 or WP_091431035.1 or WP_091434191.1 or WP_091435014.1.
- 3 Fumarate + Protoporphyrinogen IX → Protoporphyrin + 3 Succinate in the cytosol. Protoporphyrinogen oxidase (anaerobic) (EC 1.3.3.4), encoded by WP_091434191.1.
- L-Glutamate 1-semialdehyde ⇌ 5-Amino-4-oxopentanoate in the cytosol. Glutamate-1-semialdehyde aminotransferase (EC 5.4.3.8), encoded by WP_091430876.1.
- 2 5-Amino-4-oxopentanoate → H+ + 2 H2O + Porphobilinogen in the cytosol. Porphobilinogen synthase (EC 4.2.1.24), encoded by WP_091428587.1.
- H2O + 4 Porphobilinogen → Hydroxymethylbilane + 4 Ammonium in the cytosol. Hydroxymethylbilane synthase (EC 4.3.1.8), encoded by WP_091428603.1.
- Hydroxymethylbilane → H2O + Uroporphyrinogen III in the cytosol. Uroporphyrinogen-III synthase (EC 4.2.1.75), encoded by WP_091431343.1.
- 2 S-Adenosyl-L-methionine + Uroporphyrinogen III → 2 S-Adenosyl-L-homocysteine + Dihydrosirohydrochlorin + H+ in the cytosol. Uroporphyrinogen methyltransferase (EC 2.1.1.107), encoded by WP_091431343.1.
- Dihydrosirohydrochlorin + NAD+ → H+ + NADH + Sirohydrochlorin in the cytosol. Sirohydrochlorin dehydrogenase (NAD) (EC 1.3.1.76), encoded by WP_091431343.1.
- 4 H+ + Uroporphyrinogen III → 4 CO2 + Coproporphyrinogen III in the cytosol. Uroporphyrinogen decarboxylase (uroporphyrinogen III) (EC 4.1.1.37), encoded by WP_091428598.1.
- L-Glutamyl-tRNA(Glu) + H+ + NADPH → L-Glutamate 1-semialdehyde + NADP+ + TRNA (Glu) in the cytosol. Glutamyl-tRNA reductase (EC 1.2.1.70), encoded by WP_091428607.1.
- ATP + L-Glutamate + TRNA (Glu) → AMP + L-Glutamyl-tRNA(Glu) + Diphosphate in the cytosol. Glutamyl-tRNA synthetase (EC 6.1.1.24), encoded by WP_091429109.1.

Genes: WP_091429172.1, WP_091431000.1, WP_091434788.1, WP_091431405.1, WP_091432821.1, WP_091430310.1, WP_091431031.1, WP_091430773.1, WP_091434013.1, WP_091428487.1, WP_091431709.1, WP_091428589.1, WP_091431631.1, WP_091430286.1, WP_091431403.1, WP_091430328.1, WP_091433209.1, WP_007139044.1, WP_091428704.1, WP_091432161.1, WP_091428394.1, WP_091432764.1, WP_091429715.1, WP_091432395.1, WP_091434663.1, WP_091435036.1, WP_091432106.1, WP_091434605.1, WP_091434692.1, WP_091435020.1, WP_091430746.1, WP_091434834.1, WP_091429101.1, WP_091428449.1, WP_091433235.1, WP_091430876.1, WP_091431104.1, WP_091432403.1, WP_091428607.1, WP_091429109.1, WP_091433567.1, WP_091433328.1, WP_091433472.1, WP_091431164.1, WP_091433551.1, WP_091434474.1, WP_091428603.1, WP_091429245.1, WP_091429486.1, WP_091430807.1, WP_091430901.1, WP_007136380.1, WP_091430176.1, WP_091432132.1, WP_091434415.1, WP_091432742.1, WP_091428982.1, WP_091435095.1, WP_074724270.1, WP_091428485.1, WP_091434871.1, WP_091433828.1, WP_091434412.1, WP_091431015.1, WP_091431478.1, WP_091428587.1, WP_091432119.1, WP_091428615.1, WP_091431035.1, WP_091434191.1, WP_091435014.1, WP_091432301.1, WP_091431051.1, WP_091433458.1, WP_091431343.1, WP_091429233.1, WP_091433777.1, WP_091434419.1, WP_091428598.1